1-deoxy-D-xylulose 5-phosphate biosynthesis in Catenisphaera adipataccumulans

Class: Metabolic intermediate biosynthesis. Proteins placed by automatic annotation (unreviewed entries).

Sub-pathway: 1-deoxy-D-xylulose 5-phosphate from D-glyceraldehyde 3-phosphate and pyruvate
Step 1 of 1: 1-deoxy-D-xylulose-5-phosphate synthase (EC 2.2.1.7). Genes: dxs (HNQ47_001735, A0A7W8CY30)
  D-glyceraldehyde 3-phosphate + pyruvate + H(+) = 1-deoxy-D-xylulose 5-phosphate + CO2 [RHEA:12605]
